L-isoleucine biosynthesis I (from threonine)

Organism: Hordeum vulgare subsp. vulgare
Source: BarleyCyc enzyme list, placed on PMN pathways by enzyme name (computationally predicted pathway/genome database)

Steps:
1. L-threonine => (Z)-2-aminobutenoate + H2O (RXN-15122)
   enzyme: threonine deaminase, encoded by HORVU.MOREX.r3.4HG0337460
2. (Z)-2-aminobutenoate => 2-iminobutanoate (RXN-15121; spontaneous)
3. 2-iminobutanoate + H2O => 2-oxobutanoate + ammonium (EC 3.5.99.10; RXN-15123; spontaneous)
   follows step 1
4. H+ + pyruvate + 2-oxobutanoate => (S)-2-aceto-2-hydroxybutanoate + CO2 (EC 2.2.1.6; ACETOOHBUTSYN-RXN)
   no enzyme is linked to this step in the database
   follows step 1
5. H+ + (S)-2-aceto-2-hydroxybutanoate + NADPH => (R)-2,3-dihydroxy-3-methylpentanoate + NADP+ (EC 1.1.1.86; ACETOOHBUTREDUCTOISOM-RXN)
   no enzyme is linked to this step in the database
6. (R)-2,3-dihydroxy-3-methylpentanoate => (3S)-3-methyl-2-oxopentanoate + H2O (EC 4.2.1.9; DIHYDROXYMETVALDEHYDRAT-RXN)
   no enzyme is linked to this step in the database
7. L-glutamate + (3S)-3-methyl-2-oxopentanoate => L-isoleucine + 2-oxoglutarate (EC 2.6.1.42; BRANCHED-CHAINAMINOTRANSFERILEU-RXN)
   no enzyme is linked to this step in the database

Genes (1): HORVU.MOREX.r3.4HG0337460

Identifier: ILEUSYN-PWY
Pathway class: L-isoleucine Biosynthesis
Part of: superpathway of branched chain amino acid biosynthesis; superpathway of L-isoleucine biosynthesis I; superpathway of isoleucine and valine biosynthesis
Linked pathways: L-threonine -> L-threonine biosynthesis
Evidence in the reference record: experimental

Summary (from the reference record of this pathway):
All three branched-chain amino acids, leucine, isoleucine and valine, are essential amino acids, which human and animals must obtain from their diet. The biosynthesis pathways in plants are largely inferred from microbial pathways. Valine and leucine are both derived from pyruvate. Their biosynthesis shares the same initial steps. On the other hand, isoleucine is derived from threonine. However, the isoleucine biosynthesis pathway is almost parallel to valine biosynthesis, except for its first step which involves a threonine deaminase. These two pathways share four common enzymes, each enzyme has dual substrate specificity. Many steps in the branched-chain amino acid biosynthesis pathways are commercially significant targets for herbicides. They include threonine deaminase, acetolactate synthase, and ketol-acid reductoisomerase. This pathway occurs in plastids.
